Organism: Oryzias melastigma. Proteins placed by automatic annotation (unreviewed entries).

Sub-pathway: IMP from AMP
Step 1 of 1: AMP deaminase (EC 3.5.4.6). Genes: ENSOMEG00000002921.1 (A0A3B3B8V6), ENSOMEG00000014615.1 (A0A3B3C757), ENSOMEG00000015807.1 (A0A3B3C8P8), ENSOMEG00000021210.1 (A0A3B3DWJ6)
  AMP + H2O + H(+) = IMP + NH4(+) [RHEA:14777]

Sub-pathway: IMP from hypoxanthine
Step 1 of 1: hypoxanthine phosphoribosyltransferase (EC 2.4.2.8). Genes: ENSOMEG00000001015.1 (A0A3B3CVM4)
  IMP + diphosphate = hypoxanthine + 5-phospho-alpha-D-ribose 1-diphosphate [RHEA:17973]
Step 1 of 1: hypoxanthine phosphoribosyltransferase (EC 2.4.2.8). Genes: ENSOMEG00000009282.1 (A0A3B3BR97), ENSOMEG00000015635.1 (A0A3B3DLQ9)
  IMP + diphosphate = hypoxanthine + 5-phospho-alpha-D-ribose 1-diphosphate [RHEA:17973]
  GMP + diphosphate = guanine + 5-phospho-alpha-D-ribose 1-diphosphate [RHEA:25424]

Not placed at a step:
Other members. Genes: ENSOMEG00000001500.1 (A0A3B3B6F4)

Pathway: IMP biosynthesis via salvage pathway (purine metabolism) in Oryzias melastigma.
